Crosslinking of collagen fibrils

Organism: Drosophila melanogaster
Source: Reactome R-DME-2243919; GO: collagen fibril organization (GO:0030199)

Inferred computationally, by protein orthology, from the curated human pathway; names of forms and residue numbers follow that pathway's proteins.

PMID: 17289364, 5474144, 20363745, 22842973, 7138535, 4722452, 4447620, 22453058, 8604983, 19729652, 4531019, 9883973, 3624221, 1348714, 17516569, 5246001, 3626870, 5723342, 18442706, 1237296, 1567360, 3931636, 19283672, 9065774, 728134, 11945908

Part of: Assembly of collagen fibrils and other multimeric structures

Steps:

Step 1: Prolysyl oxidase activation
Reaction: Prolysyl oxidases => Lysyl oxidases + Lysyl oxidase propeptides
Location: extracellular region
Enzyme or catalyst: Procollagen C-proteinases, metalloendopeptidase activity (EC 3.4.24.-)
Where:
  Prolysyl oxidases = any of Homologues of LOX(22-417), Homologues of LOXL1(26-574), Homologues of LOXL2, Homologues of LOXL3, Loxl2(25-756)
  Homologues of LOX(22-417) = any of Loxl1(22-417), Loxl2(22-417)
  Homologues of LOXL1(26-574) = any of LOXL1(26-574), Loxl2(26-574)
  Homologues of LOXL2 = any of Loxl1(26-774), LOXL2
  Homologues of LOXL3 = any of Loxl1(26-753), Loxl2(26-753)
  Lysyl oxidases = any of Homologues of LOX, Homologues of LOXL1, Homologues of LOXL2(?-774), Homologues of LOXL3(?-753), Loxl2(-1-756)
  Homologues of LOX = any of Loxl1(169-417), Loxl2(169-417)
  Homologues of LOXL1 = any of LOXL1, Loxl2(95-574)
  Homologues of LOXL2(?-774) = any of Loxl1(-1-774), LOXL2(?-774)
  Homologues of LOXL3(?-753) = any of Loxl1(-1-753), Loxl2(-1-753)
  Lysyl oxidase propeptides = any of Homologues of LOX(22-168), Homologues of LOXL1(26-95), Homologues of LOXL2(26-?), Loxl2(25--1)
  Homologues of LOX(22-168) = any of Loxl1(22-168), Loxl2(22-168)
  Homologues of LOXL1(26-95) = any of LOXL1(26-95), Loxl2(26-95)
  Homologues of LOXL2(26-?) = any of Loxl1(26--1), LOXL2(26-?)
  Procollagen C-proteinases = any of Homologues of BMP1, TLL1 (tok)
  Homologues of BMP1 = any of BMP1 (tld), BMP1 (tok)
PMID: 7864821, 8636146, 11313359

Members (4): Loxl1, Loxl2, tld, tok